UMP biosynthesis via de novo pathway in Aureibaculum algae

Class: Pyrimidine metabolism. Proteins placed by automatic annotation (unreviewed entries).

Sub-pathway: (S)-dihydroorotate from bicarbonate
Step 1 of 3: carbamoyl-phosphate synthase (glutamine-hydrolyzing) (EC 6.3.5.5); glutaminase (EC 3.5.1.2). Genes: carA (FF125_16950, A0A5B7TT29)
  hydrogencarbonate + L-glutamine + 2 ATP + H2O = carbamoyl phosphate + L-glutamate + 2 ADP + phosphate + 2 H(+) [RHEA:18633]
  L-glutamine + H2O = L-glutamate + NH4(+) [RHEA:15889]
Step 2 of 3: aspartate carbamoyltransferase (EC 2.1.3.2). Genes: pyrB (FF125_06545, A0A5B7TTW2)
  carbamoyl phosphate + L-aspartate = N-carbamoyl-L-aspartate + phosphate + H(+) [RHEA:20013]

Sub-pathway: orotate from (S)-dihydroorotate (quinone route)
Step 1 of 1: dihydroorotate dehydrogenase (quinone) (EC 1.3.5.2). Genes: pyrD (FF125_07965, A0A5B7TQ39)
  (S)-dihydroorotate + a quinone = orotate + a quinol [RHEA:30187]

Sub-pathway: UMP from orotate
Step 1 of 2: orotate phosphoribosyltransferase (EC 2.4.2.10). Genes: pyrE (FF125_05945, A0A5B7TNQ4)
  orotidine 5'-phosphate + diphosphate = orotate + 5-phospho-alpha-D-ribose 1-diphosphate [RHEA:10380]
Step 2 of 2: orotidine-5'-phosphate decarboxylase (EC 4.1.1.23). Genes: pyrF (FF125_19735, A0A5B7TUL5)
  orotidine 5'-phosphate + H(+) = UMP + CO2 [RHEA:11596]
